One subsystem of EMBL GEMs Gordonia araii NBRC 100433, a genome-scale metabolic model of Gordonia araii NBRC 100433: 3 reactions and 3 genes.
The model file names no subsystems; reactions are grouped by the subsystem or pathway that their identifiers have in BiGG, VMH, KEGG or MetaCyc, so a group may be only a fragment of its pathway.

1. Beta-glucosidase, EC 3.2.1.74
   H2O + Cellobiose => 2 D-Glucose  (cytosol)
   Genes: WP_007322673.1

2. Alpha glucosidase, EC 3.2.1.20
   H2O + Maltose => 2 D-Glucose  (cytosol)
   Genes: WP_007321678.1

3. Maltose phosphorylase, EC 2.4.1.8
   Maltose + Phosphate => D-Glucose + Beta D Glucose 1 phosphate  (cytosol)
   Genes: WP_007323344.1

Subsystem: Starch and sucrose metabolism